Protein translocation > mitochondrion > outer mitochondrion membrane TOM translocation system
Physcomitrium patens, MapMan bin assignment (MapMan store resource 542)

Identifier: 23.2.1
Parent bin: Protein translocation > mitochondrion
Child terms with annotated genes: Protein translocation > mitochondrion > outer mitochondrion membrane TOM translocation system > channel-forming component Tom40 (3); Protein translocation > mitochondrion > outer mitochondrion membrane TOM translocation system > receptor component Tom22 (3); Protein translocation > mitochondrion > outer mitochondrion membrane TOM translocation system > receptor component Tom20 (2); Protein translocation > mitochondrion > outer mitochondrion membrane TOM translocation system > regulatory component Tom5 (2); Protein translocation > mitochondrion > outer mitochondrion membrane TOM translocation system > regulatory component Tom6 (2); Protein translocation > mitochondrion > outer mitochondrion membrane TOM translocation system > regulatory component Tom7 (2)

Protein translocation > mitochondrion > outer mitochondrion membrane TOM translocation system > channel-forming component Tom40 (3):
- pp3c18_14610v3.1
- pp3c22_6740v3.1
- pp3c22_19420v3.1

Protein translocation > mitochondrion > outer mitochondrion membrane TOM translocation system > receptor component Tom22 (3):
pp3c12_19810v3.1 pp3c24_1490v3.1 pp3c3_18330v3.1

Protein translocation > mitochondrion > outer mitochondrion membrane TOM translocation system > receptor component Tom20 (2):
pp3c16_12940v3.1, pp3c27_5800v3.1

Protein translocation > mitochondrion > outer mitochondrion membrane TOM translocation system > regulatory component Tom5 (2):
pp3c12_23850v3.1 pp3c3_35330v3.1

Protein translocation > mitochondrion > outer mitochondrion membrane TOM translocation system > regulatory component Tom6 (2):
- pp3c5_22850v3.1
- pp3c6_6800v3.1

Protein translocation > mitochondrion > outer mitochondrion membrane TOM translocation system > regulatory component Tom7 (2):
pp3c17_18760v3.1, pp3c14_20040v3.1
